EMBL GEMs Caulobacter henricii CB4: Fatty acid synthesis
Organism: Caulobacter henricii CB4
3 reactions and 2 genes.
The model file names no subsystems; reactions are grouped by the subsystem or pathway that their identifiers have in BiGG, VMH, KEGG or MetaCyc, so a group may be only a fragment of its pathway.

1. B-ketoacyl synthetase (octadecanoate) (KAS13), EC 2.3.1.41
   Acetyl-CoA + 23 H+ + 8 Malonyl-CoA + 16 Nicotinamide adenine dinucleotide phosphate - reduced -> 8 CO2 + 9 Coenzyme A + 7 H2O + 16 Nicotinamide adenine dinucleotide phosphate + Octadecanoate (n-C18:0)  (cytosol)
   Genes: WP_062145832.1 and WP_062148345.1

2. B-ketoacyl synthetase (n-C18:1) (KAS17)
   Acetyl-CoA + 22 H+ + 8 Malonyl-CoA + 15 Nicotinamide adenine dinucleotide phosphate - reduced -> 8 CO2 + 9 Coenzyme A + 7 H2O + 15 Nicotinamide adenine dinucleotide phosphate + Octadecenoate (n-C18:1)  (cytosol)
   Genes: WP_062145832.1 and WP_062148345.1

3. B-ketoacyl synthetase (n-C16:1) (KAS7)
   Acetyl-CoA + 19 H+ + 7 Malonyl-CoA + 13 Nicotinamide adenine dinucleotide phosphate - reduced -> 7 CO2 + 8 Coenzyme A + 6 H2O + Hexadecenoate (n-C16:1) + 13 Nicotinamide adenine dinucleotide phosphate  (cytosol)
   Genes: WP_062145832.1 and WP_062148345.1